MapMan bin: Protein modification > phosphorylation > protein serine/threonine phosphatase superfamily > PPP Fe-Zn-dependent phosphatase families > PP2A-class  phosphatase complexes
Species: Beta vulgaris subsp. vulgaris
Database: MapMan bin assignment (MapMan store resource 534)
Identifier: 18.4.25.1.2
Parent bin: Protein modification > phosphorylation > protein serine/threonine phosphatase superfamily > PPP Fe-Zn-dependent phosphatase families
Child terms with annotated genes: Protein modification > phosphorylation > protein serine/threonine phosphatase superfamily > PPP Fe-Zn-dependent phosphatase families > PP2A-class  phosphatase complexes > scaffold component A (2); Protein modification > phosphorylation > protein serine/threonine phosphatase superfamily > PPP Fe-Zn-dependent phosphatase families > PP2A-class  phosphatase complexes > regulatory component B (2); Protein modification > phosphorylation > protein serine/threonine phosphatase superfamily > PPP Fe-Zn-dependent phosphatase families > PP2A-class  phosphatase complexes > regulatory component B1 (4); Protein modification > phosphorylation > protein serine/threonine phosphatase superfamily > PPP Fe-Zn-dependent phosphatase families > PP2A-class  phosphatase complexes > regulatory component B2 (2); Protein modification > phosphorylation > protein serine/threonine phosphatase superfamily > PPP Fe-Zn-dependent phosphatase families > PP2A-class  phosphatase complexes > catalytic component C (2)

Protein modification > phosphorylation > protein serine/threonine phosphatase superfamily > PPP Fe-Zn-dependent phosphatase families > PP2A-class  phosphatase complexes > scaffold component A (2):
- bv6_142240_neij
- bv5_110820_pyue

Protein modification > phosphorylation > protein serine/threonine phosphatase superfamily > PPP Fe-Zn-dependent phosphatase families > PP2A-class  phosphatase complexes > regulatory component B (2):
bv2_033360_manu, bv9_211380_kesw

Protein modification > phosphorylation > protein serine/threonine phosphatase superfamily > PPP Fe-Zn-dependent phosphatase families > PP2A-class  phosphatase complexes > regulatory component B1 (4):
bv7_179120_xqao, bv2_043620_issn, bv6_151630_wxyh, bv6_151640_wgui

Protein modification > phosphorylation > protein serine/threonine phosphatase superfamily > PPP Fe-Zn-dependent phosphatase families > PP2A-class  phosphatase complexes > regulatory component B2 (2):
bv4_096520_xqpd, bv_001760_fiqs

Protein modification > phosphorylation > protein serine/threonine phosphatase superfamily > PPP Fe-Zn-dependent phosphatase families > PP2A-class  phosphatase complexes > catalytic component C (2):
bv4_071270_mqwu, bv6_155320_fduu
